Oxidative phosphorylation in Arthrobacter globiformis NBRC 12137

Class: Energy metabolism. Proteins placed by automatic annotation (unreviewed entries).

Member: cytochrome-c oxidase (EC 7.1.1.9). Genes: ctaD (ARGLB_008_00170, H0QGP7), ctaD (ARGLB_039_01200, H0QL31)
  4 Fe(II)-[cytochrome c] + O2 + 8 H(+)(in) = 4 Fe(III)-[cytochrome c] + 2 H2O + 4 H(+)(out) [RHEA:11436]
